# RNA processing > mRNA sequestration > ribonuclease (TSN)

Organism: Oryza sativa ssp. indica
Source: MapMan bin assignment (PLAZA 5.0)

Genes assigned to this bin (2):
- OsR498G0203961800.01
- OsR498G0408484600.01

Identifier: 16.8.5
Parent bin: RNA processing > mRNA sequestration
